Organism: Natrinema versiforme JCM 10478. Proteins placed by automatic annotation (unreviewed entries).

Sub-pathway: acetate and pyruvate from L-glutamate
Step 1 of 4: methylaspartate mutase (EC 5.4.99.1). Genes: glmS (C489_08910, L9Y257), glmE (C489_04012, L9Y7L2), glmS (C489_04007, L9Y7S5)
  (2S,3S)-3-methyl-L-aspartate = L-glutamate [RHEA:12857]
Step 2 of 4: methylaspartate ammonia-lyase (EC 4.3.1.2). Genes: C489_20646 (L9XNI8), C489_04017 (L9Y9W0)
  (2S,3S)-3-methyl-L-aspartate = mesaconate + NH4(+) [RHEA:12829]

Pathway: L-glutamate degradation via mesaconate pathway (amino-acid degradation) in Natrinema versiforme JCM 10478.
